# Predicted complex CFDP1-H2BC13-H2BC26-LZTS3 and others
Organism: Homo sapiens
Complex Portal accession: CPX-19127

Components:
- LZTS3 (Leucine zipper putative tumor suppressor 3, UniProt O60299)
- RBP1 (Retinol-binding protein 1, UniProt P09455)
- H2BC26 (Histone H2B type 3-B, UniProt Q8N257)
- H2BC13 (Histone H2B type 1-L, UniProt Q99880)
- CFDP1 (Heterochromatin-stabilizing protein CFDP1, UniProt Q9UEE9)

hu.MAP: huMAP3_09739.1
Evidence: machine learning method evidence used in automatic assertion (ECO:0008004)